XMP biosynthesis via de novo pathway in Fodinibius salipaludis

Class: Purine metabolism. Proteins placed by automatic annotation (unreviewed entries).

Sub-pathway: XMP from IMP
Step 1 of 1: IMP dehydrogenase (EC 1.1.1.205). Genes: guaB (CK503_01450, A0A2A2GFT1)
  IMP + NAD(+) + H2O = XMP + NADH + H(+) [RHEA:11708]
